NME8: predicted functional interactions
Reactome functional interaction network. Organism: Homo sapiens.

- NME8 has a predicted functional interaction (classifier score) with IFT57 (0.89), NME5 (0.93), TRAF3IP1 (0.89).